Oryza sativa japonica Nipponbare: enzymatic reactions outside pathways, EC 1.14

Source: RiceCyc

Reactions:
- linoleate + O2 + a reduced acceptor <=> crepenynate + H2O + an acceptor (EC 1.14.99.33; 1.14.99.33-RXN)
   enzyme: delta12-fatty acid dehydrogenase, encoded by LOC_Os07g23430.1 (LOC_OS07G23430.1), LOC_Os07g23410.1 (LOC_OS07G23410.1), LOC_Os02g48560.1 (LOC_OS02G48560.1)
- a stearoyl-ACP + a reduced acceptor + O2 <=> an oleoyl-ACP + an acceptor + 2 H2O (EC 1.14.19.2; 1.14.19.2-RXN)
   enzyme: acyl-desaturase, chloroplast precursor, putative, expressed, encoded by LOC_Os08g09950.1 (LOC_OS08G09950.1), LOC_Os08g10010.1 (LOC_OS08G10010.1), LOC_Os03g30950.1 (LOC_OS03G30950.1)
   enzyme: acyl-desaturase, chloroplast precursor, putative, encoded by LOC_Os06g30780.1 (LOC_OS06G30780.1), LOC_Os03g53010.1 (LOC_OS03G53010.1)
   enzyme: acyl- [acyl-carrier protein] desaturase, encoded by LOC_Os04g31070.1 (LOC_OS04G31070.1), LOC_Os01g69080.1 (LOC_OS01G69080.1)
   enzyme: oxidoreductase, encoded by LOC_Os01g65830.1 (LOC_OS01G65830.1)
- stearoyl-CoA + 2 ferrocytochrome b5 + O2 + 2 H+ <=> oleoyl-CoA + 2 ferricytochrome b5 + 2 H2O (EC 1.14.19.1; 1.14.19.1-RXN)
   enzyme: stearoyl-CoA 9-desaturase, encoded by LOC_Os04g31070.1 (LOC_OS04G31070.1), LOC_Os01g69080.1 (LOC_OS01G69080.1)
- dopamine + O2 + L-ascorbate <=> H2O + L-dehydro-ascorbate + noradrenaline (EC 1.14.17.1; DOPAMINE-BETA-MONOOXYGENASE-RXN)
   enzyme: dopamine beta-monooxygenase, encoded by LOC_Os09g38520.1 (LOC_OS09G38520.1), LOC_Os06g44040.1 (LOC_OS06G44040.1), LOC_Os04g41810.1 (LOC_OS04G41810.1), LOC_Os01g67030.1 (LOC_OS01G67030.1), LOC_Os01g67010.1 (LOC_OS01G67010.1), LOC_Os01g66900.1 (LOC_OS01G66900.1)
- an organic molecule + a reduced flavoprotein + O2 <=> an alcohol + an oxidized flavoprotein + H2O (EC 1.14.14.1; UNSPECIFIC-MONOOXYGENASE-RXN)
   enzyme: monooxygenase activity, encoded by LOC_Os04g10160.1 (LOC_OS04G10160.1)
- cholestanol + O2 + NADPH <=> (22α)-hydroxy-cholestanol + H2O + NADP+ (EC 1.14.13.-; RXN-7878)
   enzyme: steroid 22-alpha hydroxylase, encoded by LOC_Os03g12660.1 (LOC_OS03G12660.1)
- isofucosterol + O2 + NADPH <=> (22α)-hydroxy-isofucosterol + H2O + NADP+ (EC 1.14.13.-; RXN-7877)
   enzyme: steroid 22-alpha hydroxylase, encoded by LOC_Os03g12660.1 (LOC_OS03G12660.1)
- sitosterol + O2 + NADPH <=> (22α)-hydroxy-sitosterol + H2O + NADP+ (EC 1.14.13.-; RXN-7876)
   enzyme: steroid 22-alpha hydroxylase, encoded by LOC_Os03g12660.1 (LOC_OS03G12660.1)
- cholesterol + O2 + NADPH <=> 22α-hydroxy-cholesterol + H2O + NADP+ (EC 1.14.13.-; RXN-7875)
   enzyme: steroid 22-alpha hydroxylase, encoded by LOC_Os03g12660.1 (LOC_OS03G12660.1)
- O2 + NADPH + N,N-dimethylaniline <=> H2O + NADP+ + nn-dimethylaniline-n-oxide (EC 1.14.13.8; 1.14.13.8-RXN)
   enzyme: expressed protein, encoded by LOC_Os01g31580.1 (LOC_OS01G31580.1), LOC_Os02g32280.1 (LOC_OS02G32280.1)
   enzyme: disulfide oxidoreductase, encoded by LOC_Os05g45240.1 (LOC_OS05G45240.1), LOC_Os01g53200.1 (LOC_OS01G53200.1)
   enzyme: thioredoxin-disulfide reductase, encoded by LOC_Os04g03980.1 (LOC_OS04G03980.1)
   enzyme: monooxygenase activity, encoded by LOC_Os04g39430.1 (LOC_OS04G39430.1)
   enzyme: dimethylaniline monooxygenase (N-oxide-forming), encoded by LOC_Os12g08780.1 (LOC_OS12G08780.1), LOC_Os11g10170.1 (LOC_OS11G10170.1), LOC_Os11g10140.1 (LOC_OS11G10140.1), LOC_Os10g40570.1 (LOC_OS10G40570.1), LOC_Os10g40040.1 (LOC_OS10G40040.1), LOC_Os07g25540.1 (LOC_OS07G25540.1), LOC_Os02g17230.1 (LOC_OS02G17230.1)
   enzyme: disulfide oxidoreductase/ monooxygenase/ oxidoreductase, putative, expressed, encoded by LOC_Os01g16714.1 (LOC_OS01G16714.1)
- GA12 + O2 + NADPH <=> GA9 + CO2 + NADP+ (EC 1.14.11.-; RXN-7624)
   enzyme: gibberellin 20-oxidase, encoded by LOC_Os07g01340.1 (LOC_OS07G01340.1), LOC_Os01g09300.1 (LOC_OS01G09300.1)
- GA14 + O2 + NADPH <=> GA4 + NADP+ + CO2 (EC 1.14.11.-; RXN-7619)
   enzyme: gibberellin 20-oxidase, encoded by LOC_Os07g01340.1 (LOC_OS07G01340.1), LOC_Os01g09300.1 (LOC_OS01G09300.1)
- O2 + α-ketoglutarate + procollagen-L-proline <=> CO2 + succinate + procollagen trans 4-hyroxy-L-proline (EC 1.14.11.2; 1.14.11.2-RXN)
   enzyme: prolyl 4-hydroxylase alpha subunit-like protein, putative, expressed, encoded by LOC_Os07g09630.1 (LOC_OS07G09630.1), LOC_Os03g07000.1 (LOC_OS03G07000.1)
   enzyme: prolyl 4-hydroxylase alpha subunit-like protein, putative, encoded by LOC_Os03g06990.1 (LOC_OS03G06990.1)
